Cell cycle organisation > DNA replication > elongation > single-stranded-DNA binding RPA complex > component RPA3
Citrus clementina, MapMan bin assignment (PLAZA 5.0)

Identifier: 13.2.3.5.3
Parent bin: Cell cycle organisation > DNA replication > elongation > single-stranded-DNA binding RPA complex

Genes assigned to this bin (1):
- LOC18038295 (replication protein A 14 kDa subunit B)
